MapMan bin: Nutrient uptake > metal homeostasis > iron > chelation-based strategy uptake > iron-mobilizing coumarin biosynthesis > feruloyl-CoA 6-hydroxylase
Species: Lotus japonicus
Database: MapMan bin assignment (PLAZA 5.0)
Identifier: 25.4.2.2.3.1
Parent bin: Nutrient uptake > metal homeostasis > iron > chelation-based strategy uptake > iron-mobilizing coumarin biosynthesis

Genes assigned to this bin (2):
- Lj3g0011869
- Lj6g0023137
